A KEGG organism pathway
Organism: Ursus arctos (brown bear) (Eukaryotes > Animals > Mammals > Carnivora)
Genes are placed on KEGG's reference pathway by orthology. The organism may not use every step.

Interactions and regulation (reference wiring, genes placed by orthology):
- Key: -> activation, -| inhibition, => induced expression, =| repressed expression, --- binding, -+- dissociation, ..> indirect effect, -/- lost interaction, ... state change.
- AGT -> AGTR1
- AGTR1 -> TGFB2/TGFB3; TGFB1 (indirect effect)
- TGFB1 -> TGFBR2
- TGFB2/TGFB3 -> TGFBR2
- TGFBR1 phosphorylates SMAD2/SMAD3
- SMAD2/SMAD3 -> SMAD4
- Calcium cation -> PRKCA group (PRKCA, PRKCB, PRKCD, PRKCE, PRKCZ)
- PRKCA group -> MAPK1/MAPK3; MAPK11 group (MAPK11, MAPK12, MAPK14, MAPK13); MAPK8/MAPK9/MAPK10 (phosphorylation, indirect effect)
- PRKCA group -> NOX1 group (NOX1, CYBB, NOX4, 113269421 [NOX4]) (indirect effect)
- MAPK11 group -> JUN; RELA/NFKB1 (indirect effect)
- MAPK11 group -> SMAD2/SMAD3 (phosphorylation, indirect effect)
- JUN => TGFB1; AGER; VEGFA group (VEGFA, VEGFB, VEGFD, VEGFC); 113268978 [CCL2]; SERPINE1; SELE; VCAM1; ICAM1; MMP2; IL1A/IL1B; IL6; CXCL8; TNF; F3; EDN1; THBD
- RELA/NFKB1 => AGER; VEGFA group; 113268978 [CCL2]; SERPINE1; SELE; VCAM1; ICAM1; MMP2; IL1A/IL1B; IL6; CXCL8; TNF; F3; EDN1; THBD
- MAPK1/MAPK3 -> JUN; RELA/NFKB1 (indirect effect)
- MAPK1/MAPK3 -> SMAD2/SMAD3 (phosphorylation, indirect effect)
- MAPK8/MAPK9/MAPK10 -> JUN; RELA/NFKB1 (indirect effect)
- [Protein]-N(epsilon)-(carboxymethyl)lysine/[Protein]-N(epsilon)-(carboxyethyl)lysine/[Protein]-pyrraline -> AGER
- AGER -> NOX1 group; DIAPH1
- AGER -> PLCD4 group (PLCD4, PLCD1, PLCD3, PLCB2, PLCB3, PLCB1, PLCB4, PLCG1, PLCG2, PLCE1); PIK3CB group (PIK3CB, PIK3CA, PIK3CD, PIK3R3, PIK3R1, PIK3R2) (indirect effect)
- AGER -> JAK2 (phosphorylation)
- PLCD4 group -> Diacylglycerol; D-myo-Inositol 1,4,5-trisphosphate
- Diacylglycerol -> PRKCA group
- DIAPH1 -> RAC1/CDC42/113265668 [CDC42] (indirect effect)
- RAC1/CDC42/113265668 [CDC42] -> MAPK8/MAPK9/MAPK10; MAPK11 group (indirect effect)
- PIK3CB group -> AKT2/AKT3/AKT1; CASP3 (indirect effect)
- AKT2/AKT3/AKT1 -> RELA/NFKB1 (indirect effect)
- JAK2 -> STAT3; STAT1/STAT3; STAT5A/113265424 [STAT5B] (phosphorylation)
- STAT3 => PIM1; NFATC1
- PIM1 -> NFATC1 (indirect effect)
- STAT5A/113265424 [STAT5B] => CCND1
- STAT1/STAT3 => COL1A2/COL1A1
- HRAS group (HRAS, KRAS, NRAS, 113257418 [HRAS]) -> MAPK1/MAPK3; MAPK11 group (indirect effect)
- N-Acylsphingosine -> MAPK8/MAPK9/MAPK10; MAPK11 group (indirect effect)
- MAPK11 group -> FOXO1; BAX (indirect effect)
- MAPK11 group -| BCL2 (indirect effect)
- BAX -> CASP3 (indirect effect)
- BCL2 -> CASP3 (indirect effect)
- MAPK8/MAPK9/MAPK10 -> FOXO1; BAX (indirect effect)
- MAPK8/MAPK9/MAPK10 -| BCL2 (indirect effect)
- NOS3 -> MAPK11 group; MAPK8/MAPK9/MAPK10 (indirect effect)
- AGER -> PRKCB (indirect effect)
- PRKCB -> MAPK8/MAPK9/MAPK10 (indirect effect)
- MAPK8/MAPK9/MAPK10 -> EGR1 (indirect effect)

Genes:
- PIK3CB (113253989): phosphatidylinositol 4,5-bisphosphate 3-kinase catalytic subunit beta isoform isoform X1 [K00922; EC 2.7.1.153]
- PIK3CA (113254799): phosphatidylinositol 4,5-bisphosphate 3-kinase catalytic subunit alpha isoform [K00922; EC 2.7.1.153]
- PIK3CD (113270537): phosphatidylinositol 4,5-bisphosphate 3-kinase catalytic subunit delta isoform isoform X1 [K00922; EC 2.7.1.153]
- PLCG1 (113258609): 1-phosphatidylinositol 4,5-bisphosphate phosphodiesterase gamma-1 isoform X1 [K01116; EC 3.1.4.11]
- MMP2 (113252249): 72 kDa type IV collagenase [K01398; EC 3.4.24.24]
- CDK4 (113256363): cyclin-dependent kinase 4 [K02089; EC 2.7.11.22]
- BAX (113243322): apoptosis regulator BAX isoform X1 [K02159]
- BCL2 (113253490): apoptosis regulator Bcl-2 isoform X3 [K02161]
- CASP3 (113262259): caspase-3 isoform X3 [K02187; EC 3.4.22.56]
- NFKB1 (113263101): nuclear factor NF-kappa-B p105 subunit isoform X3 [K02580]
- PIK3R3 (113254730): phosphatidylinositol 3-kinase regulatory subunit gamma isoform X2 [K02649]
- PIK3R1 (113255266): phosphatidylinositol 3-kinase regulatory subunit alpha isoform X1 [K02649]
- PIK3R2 (113256705): phosphatidylinositol 3-kinase regulatory subunit beta [K02649]
- PRKCA (113265250): protein kinase C alpha type isoform X2 [K02677; EC 2.7.11.13]
- 113257418: GTPase HRas-like [K02833]
- HRAS (125282300): GTPase HRas isoform X1 [K02833]
- TNF (113243711): tumor necrosis factor [K03156]
- F3 (113254382): tissue factor [K03901]
- THBD (113246768): thrombomodulin [K03907]
- SERPINE1 (113267839): plasminogen activator inhibitor 1 [K03982]
- AGTR1 (113254038): type-1 angiotensin II receptor [K04166]
- MAPK1 (113247020): mitogen-activated protein kinase 1 [K04371; EC 2.7.11.24]
- MAPK3 (113267646): LOW QUALITY PROTEIN: mitogen-activated protein kinase 3 [K04371; EC 2.7.11.24]
- IL1A (113268160): interleukin-1 alpha [K04383]
- TGFBR2 (113253847): TGF-beta receptor type-2 [K04388; EC 2.7.11.30]
- RAC1 (113267943): ras-related C3 botulinum toxin substrate 1 isoform X2 [K04392]
- 113265668: cell division control protein 42 homolog [K04393]
- CDC42 (113268543): cell division control protein 42 homolog [K04393]
- MAPK8 (113243106): mitogen-activated protein kinase 8 isoform X2 [K04440; EC 2.7.11.24]
- MAPK9 (113261548): mitogen-activated protein kinase 9 isoform X1 [K04440; EC 2.7.11.24]
- MAPK10 (113263180): mitogen-activated protein kinase 10 isoform X1 [K04440; EC 2.7.11.24]
- MAPK11 (113241613): mitogen-activated protein kinase 11 [K04441; EC 2.7.11.24]
- MAPK12 (113241615): mitogen-activated protein kinase 12 [K04441; EC 2.7.11.24]
- MAPK14 (113243852): mitogen-activated protein kinase 14 isoform X1 [K04441; EC 2.7.11.24]
- MAPK13 (113243854): mitogen-activated protein kinase 13 [K04441; EC 2.7.11.24]
- NFATC1 (113253544): nuclear factor of activated T-cells, cytoplasmic 1 isoform X1 [K04446]
- JAK2 (113270160): tyrosine-protein kinase JAK2 isoform X1 [K04447; EC 2.7.10.2]
- JUN (113254611): transcription factor Jun [K04448]
- AKT2 (113243572): RAC-beta serine/threonine-protein kinase isoform X2 [K04456; EC 2.7.11.1]
- AKT3 (113262966): RAC-gamma serine/threonine-protein kinase isoform X1 [K04456; EC 2.7.11.1]
- AKT1 (113267192): RAC-alpha serine/threonine-protein kinase isoform X1 [K04456; EC 2.7.11.1]
- SMAD2 (113253394): mothers against decapentaplegic homolog 2 isoform X1 [K04500]
- SMAD4 (113253422): mothers against decapentaplegic homolog 4 isoform X1 [K04501]
- CCND1 (113243982): G1/S-specific cyclin-D1 [K04503]
- IL1B (113242506): interleukin-1 beta [K04519]
- TGFBR1 (113260405): TGF-beta receptor type-1 isoform X1 [K04674; EC 2.7.11.30]
- STAT3 (113265422): signal transducer and activator of transcription 3 isoform X1 [K04692]
- PIM1 (113243874): serine/threonine-protein kinase pim-1 [K04702; EC 2.7.11.1]
- RELA (113244102): LOW QUALITY PROTEIN: transcription factor p65 [K04735]
- IL6 (113261280): interleukin-6 [K05405]
- VEGFA (113261040): LOW QUALITY PROTEIN: vascular endothelial growth factor A [K05448]
- VEGFD (113240706): vascular endothelial growth factor D isoform X1 [K05449]
- VEGFC (113262230): vascular endothelial growth factor C [K05449]
- FN1 (113250491): fibronectin isoform X4 [K05717]
- DIAPH1 (113255374): diaphanous 1 [K05740]
- PLCD4 (113250452): 1-phosphatidylinositol 4,5-bisphosphate phosphodiesterase delta-4 isoform X3 [K05857; EC 3.1.4.11]
- PLCD1 (113253779): 1-phosphatidylinositol 4,5-bisphosphate phosphodiesterase delta-1 isoform X1 [K05857; EC 3.1.4.11]
- PLCD3 (113265331): 1-phosphatidylinositol 4,5-bisphosphate phosphodiesterase delta-3 isoform X1 [K05857; EC 3.1.4.11]
- PLCB2 (113242038): 1-phosphatidylinositol 4,5-bisphosphate phosphodiesterase beta-2 isoform X1 [K05858; EC 3.1.4.11]
- PLCB3 (113244175): 1-phosphatidylinositol 4,5-bisphosphate phosphodiesterase beta-3 [K05858; EC 3.1.4.11]
- PLCB1 (113258243): 1-phosphatidylinositol 4,5-bisphosphate phosphodiesterase beta-1 isoform X1 [K05858; EC 3.1.4.11]
- PLCB4 (113258346): 1-phosphatidylinositol 4,5-bisphosphate phosphodiesterase beta-4 [K05858; EC 3.1.4.11]
- PLCG2 (113252535): 1-phosphatidylinositol 4,5-bisphosphate phosphodiesterase gamma-2 isoform X1 [K05859; EC 3.1.4.11]
- PLCE1 (113243183): 1-phosphatidylinositol 4,5-bisphosphate phosphodiesterase epsilon-1 isoform X1 [K05860; EC 3.1.4.11]
- PRKCD (113256975): protein kinase C delta type isoform X1 [K06068; EC 2.7.11.13]
- COL1A2 (113260108): collagen alpha-2(I) chain [K06236]
- COL1A1 (113265614): collagen alpha-1(I) chain [K06236]
- COL4A5 (113241173): collagen alpha-5(IV) chain [K06237]
- COL4A6 (113241234): collagen alpha-6(IV) chain [K06237]
- COL4A4 (113250384): collagen alpha-4(IV) chain [K06237]
- COL4A3 (113250386): collagen alpha-3(IV) chain isoform X1 [K06237]
- COL4A2 (113251538): LOW QUALITY PROTEIN: collagen alpha-2(IV) chain [K06237]
- COL4A1 (113251539): collagen alpha-1(IV) chain [K06237]
- ICAM1 (113242979): intercellular adhesion molecule 1 [K06490]
- SELE (113262855): E-selectin [K06494]
- VCAM1 (113254345): vascular cell adhesion protein 1 isoform X1 [K06527]
- CDKN1B (113257870): cyclin-dependent kinase inhibitor 1B [K06624]
- FOXO1 (113251282): forkhead box protein O1 [K07201]
- KRAS (113257792): GTPase KRas isoform X1 [K07827]
- NRAS (113244394): GTPase NRas isoform X2 [K07828]
- NOX1 (113244341): NADPH oxidase 1 [K08008]
- EGR1 (113261792): early growth response protein 1 [K09203]
- AGT (113259044): angiotensinogen [K09821]
- CXCL8 (113263279): interleukin-8 [K10030]
- STAT1 (113250654): signal transducer and activator of transcription 1-alpha/beta isoform X2 [K11220]
- STAT5A (113265423): signal transducer and activator of transcription 5A isoform X1 [K11223]
- 113265424: signal transducer and activator of transcription 5B isoform X1 [K11224]
- NOS3 (113241474): nitric oxide synthase, endothelial isoform X2 [K13242; EC 1.14.13.39]
- TGFB1 (113243540): transforming growth factor beta-1 proprotein isoform X1 [K13375]
- TGFB2 (113268733): transforming growth factor beta-2 proprotein isoform X2 [K13376]
- TGFB3 (113270312): transforming growth factor beta-3 proprotein [K13377]
- 113268978: C-C motif chemokine 2 [K14624]
- EDN1 (113264459): endothelin-1 [K16366]
- VEGFB (113244181): vascular endothelial growth factor B isoform X1 [K16858]
- PRKCE (113246159): protein kinase C epsilon type [K18050; EC 2.7.11.13]
- PRKCZ (113270615): protein kinase C zeta type isoform X1 [K18952; EC 2.7.11.13]
- PRKCB (113267584): protein kinase C beta type isoform X1 [K19662; EC 2.7.11.13]
- COL3A1 (113250676): collagen type III alpha [K19720]
- AGER (113243764): advanced glycosylation end product-specific receptor isoform X1 [K19722]
- CYBB (113265816): cytochrome b-245 heavy chain [K21421; EC 1.-.-.-]
- 113269421: NADPH oxidase 4 [K21423; EC 1.6.3.-]
- NOX4 (125281622): NADPH oxidase 4 isoform X1 [K21423; EC 1.6.3.-]
- SMAD3 (113240893): mothers against decapentaplegic homolog 3 isoform X1 [K23605]

Name of this pathway: AGE-RAGE signaling pathway in diabetic complications - Ursus arctos (brown bear)
KEGG pathway uah04933
Class: Human Diseases > Endocrine and metabolic disease

Advanced glycation end products (AGEs) are a complex group of compounds produced through the non-enzymatic glycation and oxidation of proteins, lipids and nucleic acids, primarily due to aging and under certain pathologic condition such as huperglycemia. Some of the best chemically characterized AGEs include N-epsilon-carboxy-methyl-lysine (CML), N-epsilon-carboxy-ethyl-lysine (CEL), and Imidazolone. The major receptor for AGEs, known as receptor for advanced glycation end products (RAGE or AGER), belongs to the immunoglobulin superfamily and has been described as a pattern recognition receptor. AGE/RAGE signaling elicits activation of multiple intracellular signal pathways involving NADPH oxidase, protein kinase C, and MAPKs, then resulting in NF-kappaB activity. NF-kappa B promotes the expression of pro-inflammatory cytokines such as IL-1, IL-6 and TNF-alpha and a variety of atherosclerosis-related genes, including VCAM-1, tissue factor, VEGF, and RAGE. In addition, JAK-STAT-mediated and PI3K-Akt-dependent pathways are induced via RAGE, which in turn participate in cell proliferation and apoptosis respectively. Hypoxia-mediated induction of Egr-1 was also shown to require the AGE-RAGE interaction. The results of these signal transductions have been reported to be the possible mechanism that initates diabetic complications.
